pyruvate decarboxylation to acetyl CoA III

Organism: Zea mays
Source: CornCyc table of 20230103 (computationally predicted pathway/genome database)

Identifier: PWY-8275
Synonyms: acetyl-CoA biosynthesis III
Pathway class: Acetyl-CoA Biosynthesis
Linked pathways: citrate -> TCA cycle I (prokaryotic); acetyl-CoA -> TCA cycle; pyruvate -> Entner-Doudoroff Pathways -> Glycolysis
Evidence in the reference record: experimental

Reactions in order:
1. pyruvate + coenzyme A + 2 oxidized ferredoxin [iron-sulfur] cluster <=> acetyl-CoA + CO2 + 2 reduced ferredoxin [iron-sulfur] cluster + H+ (EC 1.2.7.1; PYRUFLAVREDUCT-RXN)
   no enzyme is linked to this step in the database
